Arginine and proline metabolism in Coraliomargarita sp. CAG:312 (metagenomic species pangenome msp_0503)
Subsystem of Gut microbiome atlas model msp_0503, a genome-scale metabolic model of Coraliomargarita sp. CAG:312 (metagenomic species pangenome msp_0503). It holds 23 reactions.
The model file names no subsystems; reactions are grouped by the subsystem or pathway that their identifiers have in BiGG, VMH, KEGG or MetaCyc, so a group may be only a fragment of its pathway.

reaction | equation | compartment | EC | gene rule | PMID
L-Arginine carboxy-lyase | L-Arginine + H+ => CO2 + Agmatine | cytosol | 4.1.1.19 | - | -
Agmatine iminohydrolase | H2O + Agmatine => NH3 + N-Carbamoylputrescine | cytosol | 3.5.3.12 | - | -
N-Carbamoylputrescine amidohydrolase | H2O + 2 H+ + N-Carbamoylputrescine => CO2 + NH3 + Putrescine | cytosol | 3.5.1.53 | - | -
Putrescine:oxygen oxidoreductase (deaminating) | H2O + O2 + Putrescine => NH3 + H2O2 + 4-Aminobutanal | cytosol | 1.4.3.6, 1.4.3.10, 1.4.3.22 | - | -
4-Aminobutyraldehyde:NAD+ oxidoreductase | H2O + NADP + 4-Aminobutanal => NADPH + 2 H+ + GABA | cytosol | 1.2.1.3 | - | -
alpha-Aminobutyryl histidine hydrolase | H2O + Homocarnosine <=> L-Histidine + GABA | cytosol | 3.4.13.3 | - | -
4-aminobutanal:NAD+ 1-oxidoreductase | H2O + NAD + 4-Aminobutanal => NADH + 2 H+ + GABA | cytosol | 1.2.1.19, 1.2.1.3 | - | -
L-Proline:NAD+ 5-oxidoreductase | NAD + L-Proline <=> NADH + H+ + 1-Pyrroline-5-carboxylate | cytosol | 1.5.1.2 | - | -
L-Proline:NADP+ 5-oxidoreductase | NADP + L-Proline <=> NADPH + H+ + 1-Pyrroline-5-carboxylate | cytosol | 1.5.1.2 | - | -
1-Pyrroline-4-hydroxy-2-carboxylate aminohydrolase (decyclizing) | NH3 + 2,5-Dioxopentanoate => H2O + H+ + 1-Pyrroline-4-hydroxy-2-carboxylate | cytosol | 3.5.4.22 | - | -
N2-Acetyl-L-ornithine:2-oxoglutarate aminotransferase | 2-Oxoglutarate + N-Acetylornithine <=> L-Glutamate + 2-Acetamido-5-oxopentanoate | cytosol | 2.6.1.11 | - | -
ATP:L-glutamate 5-phosphotransferase | ATP + L-Glutamate + H+ <=> ADP + L-Glutamyl 5-phosphate | cytosol | 2.7.2.11 | - | -
L-Glutamate-5-semialdehyde:NADP+ 5-oxidoreductase (phosphorylationg) | NADP + Phosphate + L-Glutamate5-semialdehyde <=> NADPH + L-Glutamyl 5-phosphate | cytosol | 1.2.1.41 | - | -
Acetyl-CoA:L-glutamate N-acetyltransferase | Acetyl-CoA + L-Glutamate => CoA + H+ + N-Acetyl-L-glutamate | cytosol | 2.3.1.1 | - | -
N2-Acetyl-L-ornithine:L-glutamate N-acetyltransferase | L-Glutamate + N-Acetylornithine <=> Ornithine + N-Acetyl-L-glutamate | cytosol | 2.3.1.35 | - | -
L-Ornithine:2-oxo-acid aminotransferase | 2-Oxoglutarate + Ornithine <=> L-Glutamate + L-Glutamate5-semialdehyde | cytosol | 2.6.1.13 | - | -
Carbamoyl-phosphate:L-ornithine carbamoyltransferase | Ornithine + Carbamoylphosphate => Phosphate + 2 H+ + Citrulline | cytosol | 2.1.3.3 | - | -
ATP:N-acetyl-L-glutamate 5-phosphotransferase | ATP + H+ + N-Acetyl-L-glutamate <=> ADP + n-acetylglutamyl-phosphate | cytosol | 2.7.2.8 | - | -
N-Acetyl-L-glutamate-5-semialdehyde:NADP+ 5-oxidoreductase | NADP + Phosphate + 2-Acetamido-5-oxopentanoate <=> NADPH + n-acetylglutamyl-phosphate | cytosol | 1.2.1.38 | - | -
trans-4-Hydroxy-L-proline:NAD+ 5-oxidoreductase | NAD + trans-4-Hydroxy-L-proline <=> NADH + H+ + 3-Hydroxy-L-1-pyrroline-5-carboxylate | cytosol | 1.5.1.2, 1.5.1.12 | - | -
trans-4-Hydroxy-L-proline:NADP+ 5-oxidoreductase | NADP + trans-4-Hydroxy-L-proline <=> NADPH + H+ + 3-Hydroxy-L-1-pyrroline-5-carboxylate | cytosol | 1.5.1.2, 1.5.1.12 | - | -
N4-Acetylaminobutanal:NAD+ oxidoreductase | H2O + NAD + N4-Acetylaminobutanal => NADH + 2 H+ + 4-Acetamidobutanoate | cytosol | 1.2.1.3 | - | -
rxn05124 | H2O + O2 + gamma-L-Glutamylputrescine => NH3 + H2O2 + gamma-glutamyl-gamma-butyraldehyde | cytosol | 1.4.3.- | - | -